# Nitrogen metabolism - Microbacterium aurum
KEGG pathway maur00910
Organism: Microbacterium aurum (Prokaryotes > Bacteria > Actinomycetota > Microbacterium)
Projected from a reference pathway through KEGG orthologs, so not all of it need apply to this organism.
Class: Metabolism > Energy metabolism

The biological process of the nitrogen cycle is a complex interplay among different microorganisms catalyzing different reactions, where nitrogen is found in various oxidation states ranging from +5 in nitrate to -3 in ammonia. The core nitrogen cycle involves four reduction pathways and two oxidation pathways. Nitrogen fixation is the process of reducing atmospheric molecular nitrogen to ammonia, a biologically useful reduced form incorporated into amino acids and other vital compounds. The ability of fixing atmospheric nitrogen by the nitrogenase enzyme complex is present in restricted prokaryotes (diazotrophs). The other reduction pathways are assimilatory nitrate reduction and dissimilatory nitrate reduction both for conversion to ammonia, and denitrification. Denitrification is a respiration in which nitrate or nitrite is reduced as a terminal electron acceptor under low oxygen or anoxic conditions, producing gaseous nitrogen compounds (N2, NO and N2O) to the atmosphere. The two oxidation pathways are nitrification and anaerobic ammonium oxidation (anammox). Nitrification is the oxidation of ammonia (NH3) with oxygen into nitrite followed by the oxidation of nitrite into nitrate. The first step is performed by ammonia-oxidizing microorganisms (e.g., Nitrosomonas and Nitrosococcus) and the second step by nitrite-oxidizing microorganisms (e.g., Nitrobacter). Anammox is a biochemical process of oxidizing ammonium (NH4+) into dinitrogen gas (N2) using nitrite as an electron acceptor. It occurs in the anammoxosome, a membrane bound compartment inside the cytoplasm, of anammox bacteria (e.g., Planctomycetes).

## Reactions
- Nitrite => Nitric oxide. Nitric oxide + H2O + Ferricytochrome c <=> Nitrite + Ferrocytochrome c + H+ (R00783, EC 1.7.2.1). Catalysed by nitrite reductase (NO-forming): BOH66_04700.
- Nitrite => Nitric oxide. Nitric oxide + H2O + Oxidized azurin <=> Nitrite + Reduced azurin + H+ (R00785, EC 1.7.2.1). Catalysed by nitrite reductase (NO-forming): BOH66_04700.
- Nitrite => Ammonia. Ammonia + 3 NAD+ + 2 H2O <=> Nitrite + 3 NADH + 3 H+ (R00787, EC 1.7.1.15). Catalysed by nitrite reductase (NADH) large subunit: BOH66_05785; nitrite reductase (NADH) small subunit: BOH66_05780.
- Ammonia => L-Glutamine. ATP + L-Glutamate + Ammonia <=> ADP + Orthophosphate + L-Glutamine (R00253, EC 6.3.1.2). Catalysed by glutamine synthetase: BOH66_09700, BOH66_09710.
- L-Glutamate <=> Ammonia. L-Glutamate + NADP+ + H2O <=> 2-Oxoglutarate + Ammonia + NADPH + H+ (R00248, EC 1.4.1.13, 1.4.1.4). Catalysed by glutamate dehydrogenase (NADP+): BOH66_06905; glutamate synthase (NADPH) large chain: BOH66_10250; glutamate synthase (NADPH) small chain: gltD (BOH66_10255).
- L-Glutamine => L-Glutamate. 2 L-Glutamate + NADP+ <=> L-Glutamine + 2-Oxoglutarate + NADPH + H+ (R00114, EC 1.4.1.13). Catalysed by glutamate synthase (NADPH) large chain: BOH66_10250; glutamate synthase (NADPH) small chain: gltD.
- CO2 => HCO3-. HCO3- + H+ <=> CO2 + H2O (R10092, EC 4.2.1.1). Catalysed by carbonic anhydrase: BOH66_07145.
- 2-Nitropropane => Nitrite. Ethylnitronate + Oxygen + Reduced FMN <=> Acetaldehyde + Nitrite + FMN + H2O (R00025, EC 1.13.12.16). Catalysed by nitronate monooxygenase: BOH66_04560.
